Organism: Natribacillus halophilus. Proteins placed by automatic annotation (unreviewed entries).

Sub-pathway: dUMP from dCTP
Step 1 of 1: dCTP deaminase (dUMP-forming) (EC 3.5.4.30). Genes: dcd (SAMN04488123_103124, A0A1G8LJJ5)
  dCTP + 2 H2O = dUMP + NH4(+) + diphosphate [RHEA:19205]

Pathway: dUMP biosynthesis (pyrimidine metabolism) in Natribacillus halophilus.
